Organism: Pediculus humanus corporis. Proteins placed by automatic annotation (unreviewed entries).

Sub-pathway: D-ribose 5-phosphate from D-ribulose 5-phosphate (non-oxidative stage)
Step 1 of 1: ribose-5-phosphate isomerase (EC 5.3.1.6). Genes: 8232012 (E0VP73)
  aldehydo-D-ribose 5-phosphate = D-ribulose 5-phosphate [RHEA:14657]

Sub-pathway: D-glyceraldehyde 3-phosphate and beta-D-fructose 6-phosphate from D-ribose 5-phosphate and D-xylulose 5-phosphate (non-oxidative stage)
Step 2 of 3: transaldolase (EC 2.2.1.2). Genes: 8235405 (E0VKE0)
  D-sedoheptulose 7-phosphate + D-glyceraldehyde 3-phosphate = D-erythrose 4-phosphate + beta-D-fructose 6-phosphate [RHEA:17053]

Sub-pathway: D-ribulose 5-phosphate from D-glucose 6-phosphate (oxidative stage)
Step 2 of 3: 6-phosphogluconolactonase (EC 3.1.1.31). Genes: 8238063 (E0VCV0)
  6-phospho-D-glucono-1,5-lactone + H2O = 6-phospho-D-gluconate + H(+) [RHEA:12556]

Pathway: pentose phosphate pathway (carbohydrate degradation) in Pediculus humanus corporis.
